Organism: Fregetta grallaria. Proteins placed by automatic annotation (unreviewed entries).

Other members. Genes: Cyp17a1 (FREGRA_R01835, A0A7L3YJN7)

Pathway: steroid biosynthesis (lipid metabolism) in Fregetta grallaria.
